Cell cycle organisation > DNA replication > elongation > single-stranded-DNA binding RPA complex > component RPA1
Calamus simplicifolius, MapMan bin assignment (PLAZA 5.0)

Identifier: 13.2.3.5.1
Parent bin: Cell cycle organisation > DNA replication > elongation > single-stranded-DNA binding RPA complex

Genes assigned to this bin (3):
- CALSI_Maker00047783
- CALSI_Maker00038035
- CALSI_Maker00004506
